# Cellular respiration > oxidative phosphorylation > cytochrome c oxidase complex > components > COX5b component

Organism: Arabidopsis thaliana
Source: MapMan bin assignment (Mercator4 X4, Ensembl Plants 39)

Genes assigned to this bin (3):
- AT1G52710 (Rubredoxin-like superfamily protein)
- AT1G80230 (Rubredoxin-like superfamily protein)
- AT3G15640 (Rubredoxin-like superfamily protein)

Identifier: 2.4.5.1.4
Parent bin: Cellular respiration > oxidative phosphorylation > cytochrome c oxidase complex > components
